Acarbose and validamycin biosynthesis - Providencia zhijiangensis
KEGG pathway pzj00525
Organism: Providencia zhijiangensis (Prokaryotes > Bacteria > Enterobacteria > Providencia)
Genes are placed on KEGG's reference pathway by orthology. The organism may not use every step.
Only part of this genome's gene assignments is listed here.
Class: Metabolism > Biosynthesis of other secondary metabolites

Reactions:
D-Glucose 1-phosphate => dTDP-glucose. dTTP + D-Glucose 1-phosphate <=> Diphosphate + dTDP-glucose (R02328, EC 2.7.7.24). Catalysed by glucose-1-phosphate thymidylyltransferase: rfbA (QS795_016350).
dTDP-glucose => dTDP-4-oxo-6-deoxy-D-glucose. dTDP-glucose <=> dTDP-4-oxo-6-deoxy-D-glucose + H2O (R06513, EC 4.2.1.46). Catalysed by dTDP-glucose 4,6-dehydratase: rffG (QS795_016355).
